Dimethylallyl diphosphate biosynthesis in Rhizobium azibense

Class: Isoprenoid biosynthesis. Proteins placed by automatic annotation (unreviewed entries).

Sub-pathway: dimethylallyl diphosphate from (2E)-4-hydroxy-3-methylbutenyl diphosphate
Step 1 of 1: 4-hydroxy-3-methylbut-2-enyl diphosphate reductase (EC 1.17.7.4). Genes: ispH (EV130_103219, A0A4R3R1B1)
  dimethylallyl diphosphate + 2 oxidized [2Fe-2S]-[ferredoxin] + H2O = (2E)-4-hydroxy-3-methylbut-2-enyl diphosphate + 2 reduced [2Fe-2S]-[ferredoxin] + 2 H(+) [RHEA:24825]
  isopentenyl diphosphate + 2 oxidized [2Fe-2S]-[ferredoxin] + H2O = (2E)-4-hydroxy-3-methylbut-2-enyl diphosphate + 2 reduced [2Fe-2S]-[ferredoxin] + 2 H(+) [RHEA:24488]
